Rhodococcus aetherivorans BW2
=============================

Carbohydrate-active enzymes of this genome, by CAZy family (locus or protein name [GenBank protein]).
Taxonomy ID: 191292
Lineage: cellular organisms; Bacteria; Bacillati; Actinomycetota; Actinomycetes; Mycobacteriales; Nocardiaceae; Rhodococcus
Glycoside Hydrolases (GH) in 48 proteins; GlycosylTransferases (GT) in 55 proteins; Carbohydrate Esterases (CE) in 6 proteins; Carbohydrate-Binding Modules (CBM) in 5 proteins

GH1
  AAI421_06730 [XAN04077.1]
GH3
  AAI421_27245 [XAN02706.1]
  AAI421_21135 [XAN01584.1]
GH13
  AAI421_10965 [XAN04840.1]
  AAI421_06595 (TreY) [XAN04051.1]
  AAI421_07845 [XAN04272.1]
  AAI421_11415 [XAN04914.1]
  AAI421_16355 (TreS) [XAN00689.1]
GH15
  AAI421_05765 [XAN03900.1]
  AAI421_00225 [XAN02894.1]
  AAI421_05555 [XAN03862.1]
  AAI421_24120 [XAN02122.1]
  AAI421_19265 (OtsB) [XAN01236.1]
GH19
  AAI421_14420 [XAN00338.1]
GH23
  AAI421_01035 [XAN03038.1]
  AAI421_28275 [XAN05733.1]
GH25
  AAI421_18175 [XAN01026.1]
GH26
  AAI421_09095 [XAN05415.1]
GH43
  AAI421_19910 [XAN01351.1]
GH57
  AAI421_05210 [XAN03800.1]
GH63
  AAI421_23340 [XAN01973.1]
GH65
  AAI421_19195 (OtsB) [XAN01223.1]
  AAI421_11085 (OtsB) [XAN04861.1]
  AAI421_20125 [XAN01393.1]
GH76
  AAI421_01130 [XAN03054.1]
GH77
  AAI421_11940 (MalQ) [XAN05009.1]
GH140
  AAI421_19160 [XAN01216.1]
GH178
  AAI421_16920 [XAN00792.1]
GH183
  AAI421_23145 [XAN01936.1]
  AAI421_27315 [XAN05616.1]
  AAI421_20305 [XAN01428.1]
  AAI421_25185 [XAN02327.1]
GHnc
  AAI421_20660 (fragment) [XAN01496.1]
  AAI421_07870 (fragment) [XAN04277.1]
  AAI421_15125 [XAN00471.1]
  AAI421_00600 [XAN02955.1]
  AAI421_14710 [XAN00394.1]
  AAI421_13215 [XAN05246.1]
  AAI421_13735 [XAN00208.1]
  AAI421_14280 [XAN00311.1]
  AAI421_15130 [XAN00472.1]
  AAI421_13220 [XAN05247.1]
  AAI421_00495 [XAN02940.1]
  AAI421_16220 [XAN00663.1]
GT1
  AAI421_09875 [XAN04637.1]
GT2
  AAI421_21425 [XAN01631.1]
  AAI421_14910 [XAN00432.1]
  AAI421_14875 [XAN00426.1]
  AAI421_21435 [XAN01633.1]
  AAI421_00610 [XAN02957.1]
  AAI421_16345 [XAN00687.1]
  AAI421_21440 [XAN05548.1]
  AAI421_21585 [XAN01657.1]
  AAI421_14820 [XAN00415.1]
  AAI421_04440 [XAN03665.1]
  AAI421_21410 [XAN01628.1]
  AAI421_03240 (MftF) [XAN03444.1]
  AAI421_09105 [XAN04499.1]
  AAI421_07810 [XAN04265.1]
  AAI421_06295 [XAN03995.1]
GT4
  AAI421_16930 [XAN00794.1]
  AAI421_26575 [XAN02582.1]
  AAI421_02635 [XAN03334.1]
  AAI421_00690 [XAN02972.1]
  AAI421_06215 [XAN03981.1]
  AAI421_09335 [XAN04542.1]
  AAI421_27200 [XAN02697.1]
  AAI421_14835 [XAN00418.1]
  AAI421_21605 [XAN01661.1]
  AAI421_00705 [XAN02975.1]
  AAI421_13260 (GlgA) [XAN05254.1]
  AAI421_14895 [XAN00429.1]
  AAI421_05205 [XAN03799.1]
  AAI421_02255 (MshA) [XAN03265.1]
  AAI421_17650 [XAN00926.1]
GT20
  AAI421_18625 [XAN05522.1]
  AAI421_06900 [XAN04108.1]
GT26+GT2
  AAI421_14880 [XAN00427.1]
GT28
  AAI421_06375 (MurG) [XAN04011.1]
GT35
  AAI421_11410 (GlgP) [XAN04913.1]
GT39
  AAI421_15210 [XAN05481.1]
GT51
  AAI421_19785 [XAN05534.1]
  AAI421_27730 [XAN02794.1]
  AAI421_23665 [XAN02038.1]
  AAI421_23730 [XAN02050.1]
GT53
  AAI421_21515 [XAN01646.1]
  AAI421_21510 [XAN01645.1]
GT81
  AAI421_13285 [XAN05259.1]
GT83
  AAI421_21420 (fragment) [XAN01630.1]
GT85
  AAI421_21485 [XAN05550.1]
GT87
  AAI421_13715 (fragment) [XAN00205.1]
  AAI421_25170 [XAN02324.1]
GT89
  AAI421_21570 (ZomB) [XAN05553.1]
GT119
  AAI421_28155 (FtsW) [XAN05712.1]
  AAI421_22780 [XAN01868.1]
  AAI421_06370 (FtsW) [XAN04010.1]
GTnc
  AAI421_00695 [XAN02973.1]
  AAI421_14800 [XAN00411.1]
CE1
  AAI421_21565 [XAN01654.1]
  AAI421_16460 [XAN00708.1]
  AAI421_21560 [XAN01653.1]
CE4
  AAI421_20600 [XAN01484.1]
CE14
  AAI421_13685 (MshB) [XAN00200.1]
  AAI421_14265 (McA) [XAN00308.1]
CBM48+GH13
  AAI421_11420 (GlgB) [XAN04915.1]
  AAI421_05150 (GlgX) (fragment) [XAN05352.1]
  AAI421_06505 (TreZ) [XAN04033.1]
  AAI421_06600 (GlgX) [XAN04052.1]
CBM50
  AAI421_00990 [XAN03029.1]